A KEGG organism pathway
Organism: Thermincola carboxydiphila (Prokaryotes > Bacteria > Clostridia > Thermincola)
Derived from the reference map by orthology, which does not show that the pathway is active here.

Reactions:
  Pyruvate => (S)-2-Acetolactate. (S)-2-Acetolactate + CO2 <=> 2 Pyruvate (R00226, EC 2.2.1.6). Catalysed by acetolactate synthase I/II/III large subunit: TherJR_0360; acetolactate synthase I/III small subunit: TherJR_0361.
  Pyruvate => Acetyl-CoA. 2 Reduced ferredoxin + Acetyl-CoA + CO2 + 2 H+ <=> 2 Oxidized ferredoxin + Pyruvate + CoA (R01196, EC 1.2.7.11). Catalysed by 2-oxoglutarate/2-oxoacid ferredoxin oxidoreductase subunit alpha: TherJR_1678, TherJR_0076; 2-oxoglutarate/2-oxoacid ferredoxin oxidoreductase subunit beta: TherJR_1677, TherJR_0077.
  Butanal => Butanoyl-CoA. Butanal + CoA + NAD+ <=> Butanoyl-CoA + NADH + H+ (R01172, EC 1.2.1.10). Catalysed by acetaldehyde dehydrogenase (acetylating): TherJR_0047; acetaldehyde dehydrogenase / alcohol dehydrogenase: TherJR_1111.
  Butanoyl-CoA <=> Butanoylphosphate. Butanoyl-CoA + Orthophosphate <=> CoA + Butanoylphosphate (R01174, EC 2.3.1.19). Catalysed by phosphate butyryltransferase: TherJR_1683.
  (S)-3-Hydroxybutanoyl-CoA <=> Acetoacetyl-CoA. (S)-3-Hydroxybutanoyl-CoA + NADP+ <=> Acetoacetyl-CoA + NADPH + H+ (R01976, EC 1.1.1.157). Catalysed by 3-hydroxybutyryl-CoA dehydrogenase: TherJR_2411.

This pathway is Butanoate metabolism - Thermincola carboxydiphila.
KEGG pathway tjr00650
Class: Metabolism > Carbohydrate metabolism
